One subsystem of Mesotoga_infera (FreilichLab/Supplementary_methanogenesis), a genome-scale metabolic model of Mesotoga infera: 59 reactions and 48 genes.
The model file names no subsystems; reactions are grouped by the subsystem or pathway that their identifiers have in BiGG, VMH, KEGG or MetaCyc, so a group may be only a fragment of its pathway.

reaction | equation | compartment | EC | gene rule | PMID
Deoxyinosine:orthophosphate ribosyltransferase | Deoxyinosine + H+ + Phosphate <-> deoxyribose-1-phosphate + HYXN | cytosol_0 | 2.4.2.1, 2.4.2.4 | fig_6666666_929605_peg_468 or fig_6666666_929605_peg_1902 or fig_6666666_929605_peg_1819 | -
hypoxanthine NAD plus oxidoreductase | NAD + H2O + HYXN <-> NADH + H+ + XAN | cytosol_0 | 1.17.1.4 | fig_6666666_929605_peg_2776 or fig_6666666_929605_peg_2575 or fig_6666666_929605_peg_2779 or fig_6666666_929605_peg_2778 or fig_6666666_929605_peg_2573 or fig_6666666_929605_peg_2057 or fig_6666666_929605_peg_2574 or fig_6666666_929605_peg_2780 | -
XMP:pyrophosphate phosphoribosyltransferase | XAN + PRPP -> XMP + PPi | cytosol_0 | 2.4.2.22, 2.4.2.8 | fig_6666666_929605_peg_454 or fig_6666666_929605_peg_2086 | -
IMP:NAD+ oxidoreductase | IMP + NAD + H2O <-> XMP + NADH + H+ | cytosol_0 | 1.1.1.205 | fig_6666666_929605_peg_2070 | -
Xanthosine 5'-phosphate phosphohydrolase | XMP + H2O -> H+ + Xanthosine + Phosphate | cytosol_0 | 3.1.3.5 | fig_6666666_929605_peg_1408 or fig_6666666_929605_peg_1089 or fig_6666666_929605_peg_67 | -
Xanthosine:orthophosphate ribosyltransferase | H+ + Xanthosine + Phosphate <-> Ribose 1-phosphate + XAN | cytosol_0 | 2.4.2.-, 2.4.2.1 | fig_6666666_929605_peg_468 or fig_6666666_929605_peg_1902 or fig_6666666_929605_peg_1819 | -
xanthine:NAD+ oxidoreductase | XAN + NAD + H2O -> NADH + H+ + Urate | cytosol_0 | 1.1.1.204, 1.17.1.4 | fig_6666666_929605_peg_2776 or fig_6666666_929605_peg_2575 or fig_6666666_929605_peg_2779 or fig_6666666_929605_peg_2778 or fig_6666666_929605_peg_2573 or fig_6666666_929605_peg_2574 or fig_6666666_929605_peg_2057 or fig_6666666_929605_peg_2780 | -
urate 3 ribonucleoside phosphate D ribosyltransferase | H+ + Urate-3-ribonucleoside + Phosphate <-> Urate + Ribose 1-phosphate | cytosol_0 | 2.4.2.16 | fig_6666666_929605_peg_1735 | -
Adenosine phosphate alpha D ribosyltransferase | Adenosine + H+ + Phosphate <-> Ribose 1-phosphate + Adenine | cytosol_0 | 2.4.2.1 | fig_6666666_929605_peg_468 or fig_6666666_929605_peg_1902 or fig_6666666_929605_peg_1819 | -
Deoxyadenosine:orthophosphate ribosyltransferase | H+ + Deoxyadenosine + Phosphate <-> deoxyribose-1-phosphate + Adenine | cytosol_0 | 2.4.2.1 | fig_6666666_929605_peg_468 or fig_6666666_929605_peg_1902 or fig_6666666_929605_peg_1819 | -
AMP diphosphate phospho D ribosyltransferase | Adenine + PRPP -> AMP + PPi | cytosol_0 | 2.4.2.7, 2.4.2.8 | fig_6666666_929605_peg_2170 | -
Adenine aminohydrolase | H+ + Adenine + H2O -> NH3 + HYXN | cytosol_0 | 3.5.4.2 | fig_6666666_929605_peg_2058 | -
IMP diphosphate phospho D ribosyltransferase | PRPP + HYXN -> IMP + PPi | cytosol_0 | 2.4.2.8 | fig_6666666_929605_peg_2086 | -
IMP 1,2-hydrolase (decyclizing) | IMP + H2O <-> FAICAR | cytosol_0 | 2.1.2.3, 3.5.4.10 | fig_6666666_929605_peg_555 and fig_6666666_929605_peg_610 | -
10 Formyltetrahydrofolate 5 phosphoribosyl 5 amino 4 imidazolecarboxamide formyltransferase | AICAR + 10-Formyltetrahydrofolate <-> Tetrahydrofolate + FAICAR | cytosol_0 | 2.1.2.3 | fig_6666666_929605_peg_555 and fig_6666666_929605_peg_610 | -
10 Formyltetrahydrofolate 5 phosphoribosylglycinamide formyltransferase | 10-Formyltetrahydrofolate + GAR <-> Tetrahydrofolate + H+ + N-Formyl-GAR | cytosol_0 | 2.1.2.2 | fig_6666666_929605_peg_554 | -
5 Phosphoribosylformylglycinamide L glutamine amido ligase ADP forming | N-Formyl-GAR + ATP + L-Glutamine + H2O -> H+ + 5'-Phosphoribosylformylglycinamidine + L-Glutamate + ADP + Phosphate | cytosol_0 | 6.3.5.3 | fig_6666666_929605_peg_551 and fig_6666666_929605_peg_550 and fig_6666666_929605_peg_549 | -
2 Formamido N1 5 phosphoribosylacetamidine cyclo ligase ADP forming | 5'-Phosphoribosylformylglycinamidine + ATP <-> H+ + ADP + AIR + Phosphate | cytosol_0 | 6.3.3.1 | fig_6666666_929605_peg_553 | -
Reaction Added from: gene association: original name:1-(5-phospho-D-ribosyl)-5-amino-4-imidazolecarboxylate carboxy-lyase added from:Kosmotoga_SEED_model | H+ + 5'-Phosphoribosyl-4-carboxy-5-aminoimidazole <-> CO2 + AIR | cytosol_0 | 4.1.1.21 | - | -
IMP:L-aspartate ligase (GDP-forming) | IMP + GTP + L-Aspartate -> 2 H+ + GDP + Adenylosuccinate + Phosphate | cytosol_0 | 6.3.4.4 | fig_6666666_929605_peg_558 | -
N6 1 2 dicarboxyethylAMP AMP lyase fumarate forming | Adenylosuccinate <-> AMP + Fumarate | cytosol_0 | 4.3.2.2 | fig_6666666_929605_peg_557 | -
1 5 Phosphoribosyl 5 amino 4 N succinocarboxamide imidazole AMP lyase | SAICAR <-> AICAR + Fumarate | cytosol_0 | 4.3.2.2 | fig_6666666_929605_peg_557 | -
Inosine 5'-monophosphate phosphohydrolase | IMP + H2O -> H+ + Inosine + Phosphate | cytosol_0 | 3.1.3.5, 3.1.3.99 | fig_6666666_929605_peg_1408 or fig_6666666_929605_peg_1089 or fig_6666666_929605_peg_67 | -
inosine phosphate alpha D ribosyltransferase | H+ + Inosine + Phosphate <-> Ribose 1-phosphate + HYXN | cytosol_0 | 2.4.2.1, 2.4.2.15 | fig_6666666_929605_peg_468 or fig_6666666_929605_peg_1902 or fig_6666666_929605_peg_1819 | -
guanosine phosphate alpha D ribosyltransferase | H+ + Guanosine + Phosphate <-> Ribose 1-phosphate + Guanine | cytosol_0 | 2.4.2.1, 2.4.2.15 | fig_6666666_929605_peg_468 or fig_6666666_929605_peg_1902 or fig_6666666_929605_peg_1819 | -
Guanine aminohydrolase | H+ + H2O + Guanine <-> XAN + NH3 | cytosol_0 | 3.5.4.3 | fig_6666666_929605_peg_2749 | -
GMP diphosphate 5 phospho alpha D ribosyltransferase | PRPP + Guanine -> PPi + GMP | cytosol_0 | 2.4.2.22, 2.4.2.7, 2.4.2.8 | fig_6666666_929605_peg_2086 | -
ATP GMP phosphotransferase | ATP + GMP <-> GDP + ADP | cytosol_0 | 2.7.4.8 | fig_6666666_929605_peg_298 | -
Guanosine 5'-monophosphate phosphohydrolase | H2O + GMP -> H+ + Guanosine + Phosphate | cytosol_0 | 3.1.3.5 | fig_6666666_929605_peg_1408 or fig_6666666_929605_peg_1089 or fig_6666666_929605_peg_67 | -
Deoxyguanosine:orthophosphate ribosyltransferase | Deoxyguanosine + H+ + Phosphate <-> deoxyribose-1-phosphate + Guanine | cytosol_0 | 2.4.2.1, 2.4.2.4 | fig_6666666_929605_peg_468 or fig_6666666_929605_peg_1902 or fig_6666666_929605_peg_1819 | -
2 Deoxyguanosine 5 triphosphate oxydized thioredoxin 2 oxidoreductase | trdrd + GTP -> trdox + dGTP + H2O | cytosol_0 | 1.17.4.2 | fig_6666666_929605_peg_272 | -
ATP dGDP phosphotransferase | dGDP + ATP <-> ADP + dGTP | cytosol_0 | 2.7.4.6 | fig_6666666_929605_peg_2684 | -
1 5 Phosphoribosyl 5 amino 4 carboxyimidazole L aspartate ligase ADP forming | ATP + 5'-Phosphoribosyl-4-carboxy-5-aminoimidazole + L-Aspartate -> 2 H+ + ADP + SAICAR + Phosphate | cytosol_0 | 6.3.2.6 | fig_6666666_929605_peg_553 or fig_6666666_929605_peg_548 | -
Adenosine 5'-monophosphate phosphohydrolase | AMP + H2O -> Adenosine + H+ + Phosphate | cytosol_0 | 3.1.3.5 | fig_6666666_929605_peg_1408 or fig_6666666_929605_peg_1089 or fig_6666666_929605_peg_67 | -
ATP:adenosine 5'-phosphotransferase | Adenosine + ATP <-> AMP + ADP | cytosol_0 | 2.7.1.20, 2.7.1.74 | fig_6666666_929605_peg_2167 | -
Reaction Added from: gene association: original name:GTP:pyruvate 2-O-phosphotransferase added from:Kosmotoga_SEED_model | GTP + Pyruvate <-> Phosphoenolpyruvate + GDP | cytosol_0 | 2.7.1.40 | - | -
Reaction Added from: gene association: original name:dATP:pyruvate 2-O-phosphotransferase added from:Kosmotoga_SEED_model | dATP + Pyruvate <-> Phosphoenolpyruvate + dADP | cytosol_0 | 2.7.1.40 | - | -
ATP dADP phosphotransferase | ATP + dADP <-> dATP + ADP | cytosol_0 | 2.7.4.6 | fig_6666666_929605_peg_2684 | -
ATP dAMP phosphotransferase | dAMP + ATP <-> ADP + dADP | cytosol_0 | 2.7.4.11, 2.7.4.3 | fig_6666666_929605_peg_329 | -
2 Deoxyadenosine 5 triphosphate oxydized thioredoxin 2 oxidoreductase | trdrd + ATP -> dATP + trdox + H2O | cytosol_0 | 1.17.4.2 | fig_6666666_929605_peg_272 | -
ATP IDP phosphotransferase | ATP + IDP <-> ITP + ADP | cytosol_0 | 2.7.4.6 | fig_6666666_929605_peg_2684 | -
5-Hydroxyisourate amidohydrolase | H2O + 5-Hydroxyisourate -> H+ + 5-Hydroxy-2-oxo-4-ureido-2,5-dihydro-1H-imidazole-5-carboxylate | cytosol_0 | 3.5.2.17 | fig_6666666_929605_peg_2829 | -
rxn04457 | H+ + 5-Hydroxy-2-oxo-4-ureido-2,5-dihydro-1H-imidazole-5-carboxylate -> CO2 + (R)-Allantoin | cytosol_0 | - | - | -
ATP:carbamate phosphotransferase | CO2 + ATP + NH3 <-> H+ + ADP + Carbamoylphosphate | cytosol_0 | 2.7.2.2 | fig_6666666_929605_peg_1856 | -
guanosine 3 5 bisdiphosphate 3 diphosphohydrolase | Guanosine 3',5'-bis(diphosphate) + H2O -> GDP + PPi | cytosol_0 | 3.1.7.2 | fig_6666666_929605_peg_404 | -
2',3'-Cyclic GMP 3'-nucleotidohydrolase | 2',3'-Cyclic GMP + H2O -> Gp | cytosol_0 | 3.1.4.16 | fig_6666666_929605_peg_2369 | -
ATP:AMP phosphotransferase | AMP + ATP <-> 2 ADP | cytosol_0 | 2.7.4.3 | fig_6666666_929605_peg_329 | -
ADPribose ribophosphohydrolase | ADPribose + H2O -> ribose-5-phosphate + AMP | cytosol_0 | 3.6.1.-, 3.6.1.13, 3.6.1.21 | fig_6666666_929605_peg_1759 | -
ATP diphosphate lyase cyclizing 3 5 cyclic AMP forming | ATP -> PPi + cAMP | cytosol_0 | 4.6.1.1 | fig_6666666_929605_peg_2783 or fig_6666666_929605_peg_689 | -
ATP GDP phosphotransferase | GDP + ATP <-> ADP + GTP | cytosol_0 | 2.7.4.6 | fig_6666666_929605_peg_2684 | -
2',3'-Cyclic AMP 3'-nucleotidohydrolase | 2',3'-Cyclic AMP + H2O -> 3'-AMP | cytosol_0 | 3.1.4.16 | fig_6666666_929605_peg_2369 | -
ATP GTP 3 diphosphotransferase | ATP + GTP <-> AMP + Guanosine 5'-triphosphate,3'-diphosphate | cytosol_0 | 2.7.6.5 | fig_6666666_929605_peg_404 | -
5 phosphoribosylamine diphosphate phospho alpha D ribosyltransferase glutamate amidating | L-Glutamine + PRPP + H2O -> L-Glutamate + PPi + 5-Phosphoribosylamine | cytosol_0 | 2.4.2.14 | fig_6666666_929605_peg_552 | -
5-Phospho-D-ribosylamine:glycine ligase (ADP-forming) | ATP + 5-Phosphoribosylamine + Glycine -> H+ + ADP + GAR + Phosphate | cytosol_0 | 6.3.4.13 | fig_6666666_929605_peg_556 | -
2'-Deoxyguanosine 5'-monophosphate phosphohydrolase | dGMP + H2O -> Deoxyguanosine + H+ + Phosphate | cytosol_0 | 3.1.3.5 | fig_6666666_929605_peg_1408 or fig_6666666_929605_peg_1089 or fig_6666666_929605_peg_67 | -
ATP:deoxyguanosine 5'-phosphotransferase | Deoxyguanosine + ATP <-> dGMP + ADP | cytosol_0 | 2.7.1.113 | fig_6666666_929605_peg_2223 or fig_6666666_929605_peg_2224 or fig_6666666_929605_peg_195 | -
ATP:(d)GMP phosphotransferase | dGMP + ATP <-> ADP + dGDP | cytosol_0 | 2.7.4.12, 2.7.4.8 | fig_6666666_929605_peg_298 | -
2'-Deoxyadenosine 5'-monophosphate phosphohydrolase | dAMP + H2O -> H+ + Deoxyadenosine + Phosphate | cytosol_0 | 3.1.3.5 | fig_6666666_929605_peg_1408 or fig_6666666_929605_peg_1089 or fig_6666666_929605_peg_67 | -
ATP:deoxyadenosine 5'-phosphotransferase | Deoxyadenosine + ATP <-> ADP + dAMP | cytosol_0 | 2.7.1.76 | fig_6666666_929605_peg_2223 and fig_6666666_929605_peg_2224 and fig_6666666_929605_peg_195 | -

Genes: fig_6666666_929605_peg_555, fig_6666666_929605_peg_610, fig_6666666_929605_peg_468, fig_6666666_929605_peg_1902, fig_6666666_929605_peg_1819, fig_6666666_929605_peg_1408, fig_6666666_929605_peg_1089, fig_6666666_929605_peg_67, fig_6666666_929605_peg_2776, fig_6666666_929605_peg_2575, fig_6666666_929605_peg_2779, fig_6666666_929605_peg_2778, fig_6666666_929605_peg_2573, fig_6666666_929605_peg_2057, fig_6666666_929605_peg_2574, fig_6666666_929605_peg_2780, fig_6666666_929605_peg_272, fig_6666666_929605_peg_553, fig_6666666_929605_peg_548, fig_6666666_929605_peg_2684, fig_6666666_929605_peg_556, fig_6666666_929605_peg_2829, fig_6666666_929605_peg_298, fig_6666666_929605_peg_454, fig_6666666_929605_peg_2086, fig_6666666_929605_peg_1856, fig_6666666_929605_peg_558, fig_6666666_929605_peg_554, fig_6666666_929605_peg_2749, fig_6666666_929605_peg_404, fig_6666666_929605_peg_557, fig_6666666_929605_peg_2369, fig_6666666_929605_peg_329, fig_6666666_929605_peg_2167, fig_6666666_929605_peg_2070, fig_6666666_929605_peg_1759, fig_6666666_929605_peg_2783, fig_6666666_929605_peg_689, fig_6666666_929605_peg_1735, fig_6666666_929605_peg_552, fig_6666666_929605_peg_2223, fig_6666666_929605_peg_2224, fig_6666666_929605_peg_195, fig_6666666_929605_peg_551, fig_6666666_929605_peg_550, fig_6666666_929605_peg_549, fig_6666666_929605_peg_2170, fig_6666666_929605_peg_2058

Subsystem: Purine metabolism